Pathway: map04900 - Bipolaris oryzae
KEGG pathway bor04900
Organism: Bipolaris oryzae (Eukaryotes > Fungi > Ascomycetes > Dothideomycetes)
Derived from the reference map by orthology, which does not show that the pathway is active here.

## Genes
- COCMIDRAFT_107493: hypothetical protein [K01052; EC 3.1.1.13]
- COCMIDRAFT_88840: hypothetical protein [K01054; EC 3.1.1.23]
- COCMIDRAFT_91296: hypothetical protein [K01495; EC 3.5.4.16]
- COCMIDRAFT_80393: hypothetical protein [K01593; EC 4.1.1.28, 4.1.1.105]
- COCMIDRAFT_108168: hypothetical protein [K03083; EC 2.7.11.26]
- COCMIDRAFT_34860: hypothetical protein [K03283]
- COCMIDRAFT_36440: hypothetical protein [K03283]
- COCMIDRAFT_29940: hypothetical protein [K04079]
- COCMIDRAFT_79434: hypothetical protein [K04371; EC 2.7.11.24]
- COCMIDRAFT_27000: hypothetical protein [K04536]
- COCMIDRAFT_103618: hypothetical protein [K04630]
- COCMIDRAFT_37190: hypothetical protein [K04630]
- COCMIDRAFT_83277: hypothetical protein [K04630]
- COCMIDRAFT_96381: hypothetical protein [K06067; EC 3.5.1.98]
- COCMIDRAFT_6704: hypothetical protein [K07203; EC 2.7.11.1]
- COCMIDRAFT_22296: hypothetical protein [K07375]
- COCMIDRAFT_92974: MFS transporter, MCT family, solute carrier family 16 (monocarboxylic acid transporters), member 10 [K08187]
- COCMIDRAFT_100243: hypothetical protein [K15156]
